Escherichia coli YD786
======================

Carbohydrate-active enzymes of this genome, by CAZy family (locus or protein name [GenBank protein]).
Taxonomy ID: 562
Lineage: cellular organisms; Bacteria; Pseudomonadati; Pseudomonadota; Gammaproteobacteria; Enterobacterales; Enterobacteriaceae; Escherichia
Glycoside Hydrolases (GH) in 51 proteins; GlycosylTransferases (GT) in 43 proteins; Carbohydrate Esterases (CE) in 6 proteins; Carbohydrate-Binding Modules (CBM) in 9 proteins

GH1 (4): ASE18_11950 [ALN49064.1]; ASE18_17670 [ALN47807.1]; ASE18_13010 [ALN49072.1]; ASE18_05750 [ALN45614.1]
GH2 (3): ASE18_23420 (LacZ) [ALN48847.1]; ASE18_14170 (EbgA) [ALN47151.1]; ASE18_06160 [ALN45689.1]
GH3 (2): ASE18_03710 [ALN45227.1]; ASE18_09120 [ALN46230.1]
GH4 (3): ASE18_06770 [ALN45803.1]; ASE18_20180 [ALN48260.1]; ASE18_17460 (fragment) [ALN47767.1]
GH8 (1): ASE18_16615 [ALN47608.1]
GH13 (4): ASE18_16845 (MalS) [ALN47650.1]; ASE18_20825 [ALN48379.1]; ASE18_07800 [ALN45997.1]; ASE18_04750 [ALN45422.1]
GH19 (1): ASE18_19635 [ALN48158.1]
GH23 (4): ASE18_04130 (EmtA) [ALN45306.1]; ASE18_11245 [ALN46630.1]; ASE18_13345 (MltC) [ALN47004.1]; ASE18_21635 [ALN48526.1]
GH23+CBM50+CBM50 (1): ASE18_22805 (MltD) [ALN48738.1]
GH24 (1): ASE18_01565 [ALN44841.1]
GH25 (2): ASE18_08960 (fragment) [ALN46200.1]; ASE18_08965 (fragment) [ALN46201.1]
GH31 (2): ASE18_17310 [ALN47740.1]; ASE18_18490 [ALN47950.1]
GH32 (1): ASE18_10260 [ALN46446.1]
GH37 (2): ASE18_04150 (TreA) [ALN45310.1]; ASE18_16550 (TreF) [ALN47598.1]
GH38 (1): ASE18_01180 [ALN44774.1]
GH63 (1): ASE18_14190 [ALN47155.1]
GH65 (1): ASE18_04785 [ALN45429.1]
GH73 (2): ASE18_03580 (FlgJ) [ALN45202.1]; ASE18_16840 [ALN47649.1]
GH77 (1): ASE18_15870 (MalQ) [ALN47467.1]
GH102 (1): ASE18_12455 (MltA) [ALN46848.1]
GH103 (1): ASE18_11875 [ALN46738.1]
GH186 (2): ASE18_03415 (MdoG) [ALN45170.1]; ASE18_05160 (MdoD) [ALN45504.1]
GHnc (5): ASE18_12680 (fragment) [ALN46889.1]; PilX1 (plasmid) [AMQ12841.1]; X polypeptide (plasmid) [AMQ12787.1]; ORF [AMQ12584.1]; ASE18_03660 [ALN45217.1]
GT2 (10): ASE18_03050 [ALN45110.1]; ASE18_08740 [ALN46156.1]; ASE18_03420 [ALN49008.1]; ASE18_17140 [ALN47706.1]; ASE18_08635 (fragment) [ALN46136.1]; ASE18_03175 [ALN45128.1]; ASE18_09775 [ALN46354.1]; ASE18_08760 [ALN46160.1]; ASE18_23500 [ALN48861.1]; ASE18_16625 (BcsA) [ALN47610.1]
GT4 (5): ASE18_08715 [ALN46151.1]; ASE18_17170 [ALN47712.1]; ASE18_03180 [ALN45129.1]; ASE18_08685 [ALN46145.1]; ASE18_08645 [ALN46138.1]
GT5 (1): ASE18_15945 (GlgA) [ALN47481.1]
GT8 (3): ASE18_17155 [ALN47709.1]; ASE18_17160 [ALN47710.1]; ASE18_17145 [ALN47707.1]
GT9 (3): ASE18_17125 [ALN47703.1]; ASE18_17130 [ALN47704.1]; ASE18_17175 [ALN47713.1]
GT19 (1): ASE18_22650 (LpxB) [ALN48714.1]
GT20 (1): ASE18_07640 [ALN45968.1]
GT26 (1): ASE18_18060 [ALN47875.1]
GT28 (1): ASE18_22165 (MurG) [ALN48622.1]
GT30 (1): ASE18_17180 [ALN47714.1]
GT35 (2): ASE18_15940 [ALN47480.1]; ASE18_15875 [ALN47468.1]
GT51 (4): ASE18_15765 (MrcA) [ALN47447.1]; ASE18_14830 (MtgA) [ALN47273.1]; ASE18_11050 [ALN46592.1]; ASE18_22495 (MrcB) [ALN48683.1]
GT56 (1): ASE18_18050 [ALN47873.1]
GT83 (1): ASE18_09790 (ArnT) [ALN46357.1]
GT111+GT8 (1): ASE18_03165 [ALN45126.1]
GT119 (2): ASE18_00685 [ALN44688.1]; ASE18_22160 [ALN48621.1]
GT120 (1): ASE18_18055 [ALN47874.1]
GT121 (1): ASE18_17135 [ALN47705.1]
GTnc (2): ASE18_08750 [ALN46158.1]; ASE18_19780 [ALN48187.1]
CE4+GH153 (1): ASE18_03055 (PgaB) [ALN45111.1]
CE8 (1): ASE18_01395 [ALN44809.1]
CE9 (2): ASE18_14465 [ALN47206.1]; ASE18_00890 (NagA) [ALN44719.1]
CE11 (1): ASE18_22195 (LpxC) [ALN48628.1]
CEnc (1): ASE18_21145 [ALN49140.1]
CBM5+CBM5+CBM5+CBM5+CBM5+GH18 (1): ASE18_15470 [ALN47389.1]
CBM34+GH13 (1): ASE18_23710 [ALN48900.1]
CBM48+GH13 (2): ASE18_15960 [ALN47484.1]; ASE18_15955 [ALN47483.1]
CBM50 (4): ASE18_11685 [ALN46708.1]; ASE18_12820 [ALN46908.1]; ASE18_07395 [ALN45922.1]; ASE18_12100 (NlpD) [ALN46780.1]